A KEGG organism pathway
Organism: Mycolicibacterium smegmatis MC2 155 (Prokaryotes > Bacteria > Actinomycetota > Mycolicibacterium)
The steps and any description are KEGG's general ones. This genome's genes are matched to them by orthology.

## Reaction sequence 1
1) Decaprenol phosphate + UDP-N-acetyl-D-glucosamine => GlcNAc-pyrophosphoryldecaprenol. UDP-N-acetyl-D-glucosamine + Decaprenol phosphate <=> UMP + GlcNAc-pyrophosphoryldecaprenol (R12075, EC 2.7.8.35). Catalysed by UDP-GlcNAc:undecaprenyl-phosphate/decaprenyl-phosphate GlcNAc-1-phosphate transferase: LJ00_24460.
2) GlcNAc-pyrophosphoryldecaprenol + dTDP-L-rhamnose => Rhamnosyl-N-acetyl-glucosaminyl-decaprenyl diphosphate. dTDP-L-rhamnose + GlcNAc-pyrophosphoryldecaprenol <=> dTDP + Rhamnosyl-N-acetyl-glucosaminyl-decaprenyl diphosphate (R12077, EC 2.4.1.289). Catalysed by N-acetylglucosaminyl-diphospho-decaprenol L-rhamnosyltransferase: LJ00_09105.
3) Rhamnosyl-N-acetyl-glucosaminyl-decaprenyl diphosphate + UDP-alpha-D-galactofuranose => Glycolipid 3. UDP-alpha-D-galactofuranose + Rhamnosyl-N-acetyl-glucosaminyl-decaprenyl diphosphate <=> UDP + Glycolipid 3 (R12078, EC 2.4.1.287). Catalysed by rhamnopyranosyl-N-acetylglucosaminyl-diphospho-decaprenol beta-1,3/1,4-galactofuranosyltransferase: LJ00_31470.
4) Glycolipid 3 => Glycolipid 4. UDP-alpha-D-galactofuranose + Glycolipid 3 <=> UDP + Glycolipid 4 (R12079, EC 2.4.1.287). Catalysed by rhamnopyranosyl-N-acetylglucosaminyl-diphospho-decaprenol beta-1,3/1,4-galactofuranosyltransferase: LJ00_31470.
5) Glycolipid 4 => Glycolipid 5. UDP-alpha-D-galactofuranose + Glycolipid 4 <=> UDP + Glycolipid 5 (R12080, EC 2.4.1.288). Catalysed by galactofuranosylgalactofuranosylrhamnosyl-N-acetylglucosaminyl-diphospho-decaprenol beta-1,5/1,6-galactofuranosyltransferase: LJ00_31650.

## Further reactions
AGP + Trehalose monomycolate => mAGP. Trehalose monomycolate + AGP <=> alpha,alpha-Trehalose + mAGP (R13278, EC 2.3.1.-). Catalysed by diacylglycerol O-acyltransferase / trehalose O-mycolyltransferase / mycolyltransferase Ag85: LJ00_10360, LJ00_17815, LJ00_31625, LJ00_31630, LJ00_32535.

## Other genes on the map
LJ00_31565: arabinofuranosyltransferase [K13686; EC 2.4.2.46]
LJ00_31635: membrane protein [K13687; EC 2.4.2.-]
LJ00_13845: membrane protein [K16647; EC 2.4.2.47]
LJ00_31575: arabinosyltransferase [K11385; EC 2.4.2.-]
LJ00_31580: arabinosyltransferase [K11386; EC 2.4.2.-]
LJ00_01795: membrane protein [K16648; EC 2.4.2.-]
LJ00_09095: LytR family transcriptional regulator [K27775]

Name of this pathway: Arabinogalactan biosynthesis - Mycobacterium - Mycolicibacterium smegmatis MC2 155
KEGG pathway msb00572
Class: Metabolism > Glycan biosynthesis and metabolism

Just like lipoarabinomannan (map00571), arabinogalactan (AG) is a major heteropolysaccharide found on the mycobacterium cell wall. AG consists of a linear galactan chain of galactofuranosyl (Galf) residues covalently connected to peptidoglycan (PG), with branches of three similar arabinan chains comprising arabinofuranosyl (Araf) residues. The non-reducing ends of arabinans are often covalently attached to the long fatty acids of mycolic acids. Thus, the covalently linked network of PG and mycolylated AG, termed the mycolyl-arabinogalactan-peptidoglycan (mAGP) complex, forms an exceptionally robust cell wall and provides a permeability barrier to antibiotics.

## Modules complete in this genome
Galactofuranan biosynthesis, decaprenyl phosphate + UDP-GlcNAc (+ dTDP-Rha/UDP-Galf) => GL-5 (M00888)
